Organism: Sphagnum fallax
Source: SfallaxCyc enzyme list, placed on PMN pathways by enzyme name (computationally predicted pathway/genome database)

Reaction steps:
1. polyvinyl alcohol(n) + 2n oxidized c-type cytochrome => oxidized polyvinyl alcohol(n) + 2n reduced c-type cytochrome + 2n H+ (EC 1.1.2.6)
   enzyme: polyvinyl alcohol dehydrogenase, encoded by Sphfalx01G125500, Sphfalx15G035400, Sphfalx15G064900, Sphfalx08G059000, Sphfalx08G136900, Sphfalx17G057400, Sphfalx17G057600, Sphfalx17G057700, Sphfalx12G010300, Sphfalx05G063000
2. oxidized polyvinyl alcohol(n) + H2O => oxidized polyvinyl alcohol(n) + acetate
   no enzyme is linked to this step in the database

Genes (10): Sphfalx01G125500, Sphfalx15G035400, Sphfalx15G064900, Sphfalx08G059000, Sphfalx08G136900, Sphfalx17G057400, Sphfalx17G057600, Sphfalx17G057700, Sphfalx12G010300, Sphfalx05G063000

Pathway name: polyvinyl alcohol degradation

Identifier: PWY-6464
Pathway class: Alcohol Degradation
Evidence in the reference record: computational

Summary (from the reference record of this pathway):
Summary from MetaCyc:

Polyvinyl alcohol (PVA) is a water-soluble synthetic polymer that is used in paper and textile mills and in copolymers as a biodegradable segment. PVA is the only xenobiotic carbon-chain polymer that is known to be biodegradable at high molecular weights [PMID 16804170]. The pathway for its degradation has been studied in several organisms, including Brevundimonas vesicularis [PMID 820265], Alcaligenes faecalis, Pseudomonas sp. strain VM15C [PMID 16347841, 10746768] and Sphingopyxis sp. 113P3 [PMID 15817792].

The major route of polyvinyl alcohol(n) degradation involves its importation into the periplasm, where it is oxidized by polyvinyl alcohol dehydrogenase (cytochrome) to oxidized polyvinyl alcohol(n), which is then hydrolyzed by oxidized polyvinylalcohol hydrolase, releasing acetate monomers. A PVA oxidase enzyme has also been reported n earlier works [PMID 16346065, 16346711]. However, it is not clear whether this enzyme actually exists.

PVA dehydrogenase enzymes have been purified from several organisms including Sphingopyxis sp. 113P3, and all appear to be quinohaemoprotein that contain pyrroloquinoline quinone. The enzymes show a somewhat broad substrate specificity with 1, 3-diols, although PVA is the most favorable substrate.

The genes encoding these enzymes have been cloned from several organisms [PMID 16804170, 8782398, 10746768, 15817792]. In addition, the gene encoding the native cytochrome c from Sphingopyxis sp. 113P3 has been cloned and expressed in Escherichia coli. The recombinant cytochrome c was fully reduced by PVA when coupled with a catalytic amount of the recombinant PVA dehydrogenase, suggesting that the cytochrome c is the physiological primary electron acceptor for the enzyme and that PVA dehydrogenation is linked with the respiratory chain in Sphingopyxis sp. 113P3 [PMID 18343342].

In Sphingopyxis sp. 113P3 the genes encoding oxidized polyvinylalcohol hydrolase (G-11879), polyvinyl alcohol dehydrogenase (cytochrome) (G-11878) and cytochrome c (cytC) are located in a single operon on a megaplasmid. The operon is constitutively expressed, although expression is enhanced by PVA [PMID 18214469].
